A KEGG organism pathway
Organism: Alloacidobacterium dinghuense (Prokaryotes > Bacteria > Acidobacteriota > Alloacidobacterium)
Projected from a reference pathway through KEGG orthologs, so not all of it need apply to this organism.

Reaction sequence 1:
Step 1: Acetyl-[acyl-carrier protein] + Malonyl-[acyl-carrier protein] => Acetoacetyl-[acp]. Acetyl-[acyl-carrier protein] + Malonyl-[acyl-carrier protein] <=> Acetoacetyl-[acp] + CO2 + Acyl-carrier protein (R04355, EC 2.3.1.179). Catalysed by 3-oxoacyl-[acyl-carrier-protein] synthase II: fabF (H7849_22830).
Step 2: Acetoacetyl-[acp] <=> (3R)-3-Hydroxybutanoyl-[acyl-carrier protein]. (3R)-3-Hydroxybutanoyl-[acyl-carrier protein] + NADP+ <=> Acetoacetyl-[acp] + NADPH + H+ (R04533, EC 1.1.1.100). Catalysed by 3-oxoacyl-[acyl-carrier protein] reductase: H7849_10130, H7849_11645, H7849_12435, H7849_13010, H7849_13025, H7849_15910, H7849_19955, H7849_25315, H7849_25925, fabG (H7849_01170), H7849_03650.
Step 3: (3R)-3-Hydroxybutanoyl-[acyl-carrier protein] <=> But-2-enoyl-[acyl-carrier protein]. (3R)-3-Hydroxybutanoyl-[acyl-carrier protein] <=> But-2-enoyl-[acyl-carrier protein] + H2O (R04428, EC 4.2.1.59). Catalysed by 3-hydroxyacyl-[acyl-carrier-protein] dehydratase: fabZ (H7849_19900).
Step 4: But-2-enoyl-[acyl-carrier protein] <=> Butyryl-[acp]. Butyryl-[acp] + NAD+ <=> But-2-enoyl-[acyl-carrier protein] + NADH + H+ (R04429, EC 1.3.1.9). Catalysed by enoyl-[acyl-carrier protein] reductase I: H7849_25455. Alternatively: Butyryl-[acp] + NADP+ <=> But-2-enoyl-[acyl-carrier protein] + NADPH + H+ (R04430, EC 1.3.1.10). Catalysed by enoyl-[acyl-carrier protein] reductase I: H7849_25455.
Step 5: Butyryl-[acp] + Malonyl-[acyl-carrier protein] => 3-Oxohexanoyl-[acp]. Butyryl-[acp] + Malonyl-[acyl-carrier protein] <=> 3-Oxohexanoyl-[acp] + CO2 + Acyl-carrier protein (R04952, EC 2.3.1.179). Catalysed by 3-oxoacyl-[acyl-carrier-protein] synthase II: fabF.
Step 6: 3-Oxohexanoyl-[acp] <=> (3R)-3-Hydroxyhexanoyl-[acyl-carrier protein]. (3R)-3-Hydroxyhexanoyl-[acyl-carrier protein] + NADP+ <=> 3-Oxohexanoyl-[acp] + NADPH + H+ (R04953, EC 1.1.1.100). Catalysed by 3-oxoacyl-[acyl-carrier protein] reductase: H7849_10130, H7849_11645, H7849_12435, H7849_13010, H7849_13025, H7849_15910, H7849_19955, H7849_25315, H7849_25925, fabG, H7849_03650.
Step 7: (3R)-3-Hydroxyhexanoyl-[acyl-carrier protein] <=> trans-Hex-2-enoyl-[acp]. (3R)-3-Hydroxyhexanoyl-[acyl-carrier protein] <=> trans-Hex-2-enoyl-[acp] + H2O (R04954, EC 4.2.1.59). Catalysed by 3-hydroxyacyl-[acyl-carrier-protein] dehydratase: fabZ.
Step 8: trans-Hex-2-enoyl-[acp] <=> Hexanoyl-[acp]. Hexanoyl-[acp] + NAD+ <=> trans-Hex-2-enoyl-[acp] + NADH + H+ (R04955, EC 1.3.1.9). Catalysed by enoyl-[acyl-carrier protein] reductase I: H7849_25455. Alternatively: Hexanoyl-[acp] + NADP+ <=> trans-Hex-2-enoyl-[acp] + NADPH + H+ (R04956, EC 1.3.1.10). Catalysed by enoyl-[acyl-carrier protein] reductase I: H7849_25455.
Step 9: Hexanoyl-[acp] + Malonyl-[acyl-carrier protein] => 3-Oxooctanoyl-[acp]. Hexanoyl-[acp] + Malonyl-[acyl-carrier protein] <=> 3-Oxooctanoyl-[acp] + CO2 + Acyl-carrier protein (R04957, EC 2.3.1.179). Catalysed by 3-oxoacyl-[acyl-carrier-protein] synthase II: fabF.
Step 10: 3-Oxooctanoyl-[acp] <=> (3R)-3-Hydroxyoctanoyl-[acyl-carrier protein]. (3R)-3-Hydroxyoctanoyl-[acyl-carrier protein] + NADP+ <=> 3-Oxooctanoyl-[acp] + NADPH + H+ (R04536, EC 1.1.1.100). Catalysed by 3-oxoacyl-[acyl-carrier protein] reductase: H7849_10130, H7849_11645, H7849_12435, H7849_13010, H7849_13025, H7849_15910, H7849_19955, H7849_25315, H7849_25925, fabG, H7849_03650.
Step 11: (3R)-3-Hydroxyoctanoyl-[acyl-carrier protein] <=> trans-Oct-2-enoyl-[acp]. (3R)-3-Hydroxyoctanoyl-[acyl-carrier protein] <=> trans-Oct-2-enoyl-[acp] + H2O (R04537, EC 4.2.1.59). Catalysed by 3-hydroxyacyl-[acyl-carrier-protein] dehydratase: fabZ.
Step 12: trans-Oct-2-enoyl-[acp] <=> Octanoyl-[acp]. Octanoyl-[acp] + NAD+ <=> trans-Oct-2-enoyl-[acp] + NADH + H+ (R04958, EC 1.3.1.9). Catalysed by enoyl-[acyl-carrier protein] reductase I: H7849_25455. Alternatively: Octanoyl-[acp] + NADP+ <=> trans-Oct-2-enoyl-[acp] + NADPH + H+ (R04959, EC 1.3.1.10). Catalysed by enoyl-[acyl-carrier protein] reductase I: H7849_25455.
Step 13: Octanoyl-[acp] + Malonyl-[acyl-carrier protein] => 3-Oxodecanoyl-[acp]. Octanoyl-[acp] + Malonyl-[acyl-carrier protein] <=> 3-Oxodecanoyl-[acp] + CO2 + Acyl-carrier protein (R04960, EC 2.3.1.179). Catalysed by 3-oxoacyl-[acyl-carrier-protein] synthase II: fabF.
Step 14: 3-Oxodecanoyl-[acp] <=> (3R)-3-Hydroxydecanoyl-[acyl-carrier protein]. (3R)-3-Hydroxydecanoyl-[acyl-carrier protein] + NADP+ <=> 3-Oxodecanoyl-[acp] + NADPH (R04534, EC 1.1.1.100). Catalysed by 3-oxoacyl-[acyl-carrier protein] reductase: H7849_10130, H7849_11645, H7849_12435, H7849_13010, H7849_13025, H7849_15910, H7849_19955, H7849_25315, H7849_25925, fabG, H7849_03650.
Step 15: (3R)-3-Hydroxydecanoyl-[acyl-carrier protein] <=> trans-Dec-2-enoyl-[acp]. (3R)-3-Hydroxydecanoyl-[acyl-carrier protein] <=> trans-Dec-2-enoyl-[acp] + H2O (R04535, EC 4.2.1.59). Catalysed by 3-hydroxyacyl-[acyl-carrier-protein] dehydratase: fabZ.
Step 16: trans-Dec-2-enoyl-[acp] <=> Decanoyl-[acp]. Decanoyl-[acp] + NAD+ <=> trans-Dec-2-enoyl-[acp] + NADH + H+ (R04961, EC 1.3.1.9). Catalysed by enoyl-[acyl-carrier protein] reductase I: H7849_25455. Alternatively: Decanoyl-[acp] + NADP+ <=> trans-Dec-2-enoyl-[acp] + NADPH + H+ (R04962, EC 1.3.1.10). Catalysed by enoyl-[acyl-carrier protein] reductase I: H7849_25455.
Step 17: Decanoyl-[acp] + Malonyl-[acyl-carrier protein] => 3-Oxododecanoyl-[acp]. Decanoyl-[acp] + Malonyl-[acyl-carrier protein] <=> 3-Oxododecanoyl-[acp] + CO2 + Acyl-carrier protein (R04963, EC 2.3.1.179). Catalysed by 3-oxoacyl-[acyl-carrier-protein] synthase II: fabF.
Step 18: 3-Oxododecanoyl-[acp] <=> (3R)-3-Hydroxydodecanoyl-[acyl-carrier protein]. (3R)-3-Hydroxydodecanoyl-[acyl-carrier protein] + NADP+ <=> 3-Oxododecanoyl-[acp] + NADPH + H+ (R04964, EC 1.1.1.100). Catalysed by 3-oxoacyl-[acyl-carrier protein] reductase: H7849_10130, H7849_11645, H7849_12435, H7849_13010, H7849_13025, H7849_15910, H7849_19955, H7849_25315, H7849_25925, fabG, H7849_03650.
Step 19: (3R)-3-Hydroxydodecanoyl-[acyl-carrier protein] <=> trans-Dodec-2-enoyl-[acp]. (3R)-3-Hydroxydodecanoyl-[acyl-carrier protein] <=> trans-Dodec-2-enoyl-[acp] + H2O (R04965, EC 4.2.1.59). Catalysed by 3-hydroxyacyl-[acyl-carrier-protein] dehydratase: fabZ.
Step 20: trans-Dodec-2-enoyl-[acp] <=> Dodecanoyl-[acyl-carrier protein]. Dodecanoyl-[acyl-carrier protein] + NAD+ <=> trans-Dodec-2-enoyl-[acp] + NADH + H+ (R04724, EC 1.3.1.9). Catalysed by enoyl-[acyl-carrier protein] reductase I: H7849_25455. Alternatively: Dodecanoyl-[acyl-carrier protein] + NADP+ <=> trans-Dodec-2-enoyl-[acp] + NADPH + H+ (R04725, EC 1.3.1.10). Catalysed by enoyl-[acyl-carrier protein] reductase I: H7849_25455.
Step 21: Dodecanoyl-[acyl-carrier protein] + Malonyl-[acyl-carrier protein] => 3-Oxotetradecanoyl-[acp]. Dodecanoyl-[acyl-carrier protein] + Malonyl-[acyl-carrier protein] <=> 3-Oxotetradecanoyl-[acp] + CO2 + Acyl-carrier protein (R04726, EC 2.3.1.179). Catalysed by 3-oxoacyl-[acyl-carrier-protein] synthase II: fabF.
Step 22: 3-Oxotetradecanoyl-[acp] <=> (3R)-3-Hydroxytetradecanoyl-[acyl-carrier protein]. (3R)-3-Hydroxytetradecanoyl-[acyl-carrier protein] + NADP+ <=> 3-Oxotetradecanoyl-[acp] + NADPH + H+ (R04566, EC 1.1.1.100). Catalysed by 3-oxoacyl-[acyl-carrier protein] reductase: H7849_10130, H7849_11645, H7849_12435, H7849_13010, H7849_13025, H7849_15910, H7849_19955, H7849_25315, H7849_25925, fabG, H7849_03650.
Step 23: (3R)-3-Hydroxytetradecanoyl-[acyl-carrier protein] <=> trans-Tetradec-2-enoyl-[acp]. (3R)-3-Hydroxytetradecanoyl-[acyl-carrier protein] <=> trans-Tetradec-2-enoyl-[acp] + H2O (R04568, EC 4.2.1.59). Catalysed by 3-hydroxyacyl-[acyl-carrier-protein] dehydratase: fabZ.
Step 24: trans-Tetradec-2-enoyl-[acp] <=> Tetradecanoyl-[acp]. Tetradecanoyl-[acp] + NAD+ <=> trans-Tetradec-2-enoyl-[acp] + NADH + H+ (R04966, EC 1.3.1.9). Catalysed by enoyl-[acyl-carrier protein] reductase I: H7849_25455. Alternatively: Tetradecanoyl-[acp] + NADP+ <=> trans-Tetradec-2-enoyl-[acp] + NADPH + H+ (R04967, EC 1.3.1.10). Catalysed by enoyl-[acyl-carrier protein] reductase I: H7849_25455.
Step 25: Tetradecanoyl-[acp] + Malonyl-[acyl-carrier protein] => 3-Oxohexadecanoyl-[acp]. Tetradecanoyl-[acp] + Malonyl-[acyl-carrier protein] <=> 3-Oxohexadecanoyl-[acp] + CO2 + Acyl-carrier protein (R04968, EC 2.3.1.179). Catalysed by 3-oxoacyl-[acyl-carrier-protein] synthase II: fabF.
Step 26: 3-Oxohexadecanoyl-[acp] <=> (3R)-3-Hydroxypalmitoyl-[acyl-carrier protein]. (3R)-3-Hydroxypalmitoyl-[acyl-carrier protein] + NADP+ <=> 3-Oxohexadecanoyl-[acp] + NADPH + H+ (R04543, EC 1.1.1.100). Catalysed by 3-oxoacyl-[acyl-carrier protein] reductase: H7849_10130, H7849_11645, H7849_12435, H7849_13010, H7849_13025, H7849_15910, H7849_19955, H7849_25315, H7849_25925, fabG, H7849_03650.
Step 27: (3R)-3-Hydroxypalmitoyl-[acyl-carrier protein] <=> trans-Hexadec-2-enoyl-[acp]. (3R)-3-Hydroxypalmitoyl-[acyl-carrier protein] <=> trans-Hexadec-2-enoyl-[acp] + H2O (R04544, EC 4.2.1.59). Catalysed by 3-hydroxyacyl-[acyl-carrier-protein] dehydratase: fabZ.
Step 28: trans-Hexadec-2-enoyl-[acp] <=> Hexadecanoyl-[acp]. Hexadecanoyl-[acp] + NAD+ <=> trans-Hexadec-2-enoyl-[acp] + NADH + H+ (R04969, EC 1.3.1.9). Catalysed by enoyl-[acyl-carrier protein] reductase I: H7849_25455. Alternatively: Hexadecanoyl-[acp] + NADP+ <=> trans-Hexadec-2-enoyl-[acp] + NADPH + H+ (R04970, EC 1.3.1.10). Catalysed by enoyl-[acyl-carrier protein] reductase I: H7849_25455.

Reaction sequence 2 (genes listed for only part of it):
Step 1: Acetyl-CoA <=> Malonyl-CoA. ATP + Acetyl-CoA + HCO3- <=> ADP + Orthophosphate + Malonyl-CoA (R00742, EC 6.4.1.2). Catalysed by acetyl-CoA carboxylase, biotin carboxylase subunit: accC (H7849_12485), accC (H7849_20790); acetyl-CoA carboxylase carboxyl transferase subunit alpha: H7849_08480; acetyl-CoA carboxylase carboxyl transferase subunit beta: H7849_20990; acetyl-CoA carboxylase biotin carboxyl carrier protein: accB (H7849_12490).
Step 2: Malonyl-CoA => Malonyl-[acyl-carrier protein]. Malonyl-CoA + Acyl-carrier protein <=> CoA + Malonyl-[acyl-carrier protein] (R01626, EC 2.3.1.39). Catalysed by [acyl-carrier-protein] S-malonyltransferase: fabD (H7849_19330).
Step 3: From the substrate of step 1: Acetyl-CoA => Acetyl-[acyl-carrier protein]. Reaction R01624. No gene is listed for this step.
Step 4: Acetyl-[acyl-carrier protein] + Malonyl-[acyl-carrier protein] => Acetoacetyl-[acp]. Reaction R04355 (fabF), as in step 1 of reaction sequence 1.
  Alternative to steps 3-4: Acetyl-CoA + Malonyl-[acyl-carrier protein] => Acetoacetyl-[acp]. Acetyl-CoA + Malonyl-[acyl-carrier protein] <=> Acetoacetyl-[acp] + CoA + CO2 (R10707, EC 2.3.1.180). Catalysed by 3-oxoacyl-[acyl-carrier-protein] synthase III: H7849_00755.

Further reactions:
  Hexadecanoic acid => Palmitoyl-CoA. ATP + Hexadecanoic acid + CoA <=> AMP + Palmitoyl-CoA + Diphosphate (R01280, EC 6.2.1.3). Catalysed by long-chain-fatty-acid---CoA ligase: H7849_25600, H7849_07925.
  Acyl-[acyl-carrier protein] + Malonyl-[acyl-carrier protein] => 3-Oxoacyl-[acyl-carrier protein]. Acyl-[acyl-carrier protein] + Malonyl-[acyl-carrier protein] <=> 3-Oxoacyl-[acyl-carrier protein] + CO2 + Acyl-carrier protein (R02768, EC 2.3.1.179). Catalysed by 3-oxoacyl-[acyl-carrier-protein] synthase II: fabF.
  3-Oxoacyl-[acyl-carrier protein] <=> (3R)-3-Hydroxyacyl-[acyl-carrier protein]. (3R)-3-Hydroxyacyl-[acyl-carrier protein] + NADP+ <=> 3-Oxoacyl-[acyl-carrier protein] + NADPH + H+ (R02767, EC 1.1.1.100). Catalysed by 3-oxoacyl-[acyl-carrier protein] reductase: H7849_10130, H7849_11645, H7849_12435, H7849_13010, H7849_13025, H7849_15910, H7849_19955, H7849_25315, H7849_25925, fabG, H7849_03650.
  (3R)-3-Hydroxyacyl-[acyl-carrier protein] <=> trans-2,3-Dehydroacyl-[acyl-carrier protein]. (3R)-3-Hydroxyacyl-[acyl-carrier protein] <=> trans-2,3-Dehydroacyl-[acyl-carrier protein] + H2O (R10208, EC 4.2.1.59). Catalysed by 3-hydroxyacyl-[acyl-carrier-protein] dehydratase: fabZ.
  trans-2,3-Dehydroacyl-[acyl-carrier protein] <=> Acyl-[acyl-carrier protein]. Acyl-[acyl-carrier protein] + NAD+ <=> trans-2,3-Dehydroacyl-[acyl-carrier protein] + NADH + H+ (R01403, EC 1.3.1.9). Catalysed by enoyl-[acyl-carrier protein] reductase I: H7849_25455.
  trans-2,3-Dehydroacyl-[acyl-carrier protein] <=> Acyl-[acyl-carrier protein]. Acyl-[acyl-carrier protein] + NADP+ <=> trans-2,3-Dehydroacyl-[acyl-carrier protein] + NADPH + H+ (R01404, EC 1.3.1.10). Catalysed by enoyl-[acyl-carrier protein] reductase I: H7849_25455.
  Hexadecanoyl-[acp] + Malonyl-[acyl-carrier protein] => 3-Oxostearoyl-[acp]. Hexadecanoyl-[acp] + Malonyl-[acyl-carrier protein] <=> 3-Oxostearoyl-[acp] + Acyl-carrier protein + CO2 (R07762, EC 2.3.1.179). Catalysed by 3-oxoacyl-[acyl-carrier-protein] synthase II: fabF.
  3-Oxostearoyl-[acp] <=> (3R)-3-Hydroxyoctadecanoyl-[acyl-carrier protein]. 3-Oxostearoyl-[acp] + NADPH + H+ <=> (3R)-3-Hydroxyoctadecanoyl-[acyl-carrier protein] + NADP+ (R07763, EC 1.1.1.100). Catalysed by 3-oxoacyl-[acyl-carrier protein] reductase: H7849_10130, H7849_11645, H7849_12435, H7849_13010, H7849_13025, H7849_15910, H7849_19955, H7849_25315, H7849_25925, fabG, H7849_03650.
  (3R)-3-Hydroxyoctadecanoyl-[acyl-carrier protein] <=> (2E)-Octadecenoyl-[acp]. (3R)-3-Hydroxyoctadecanoyl-[acyl-carrier protein] <=> (2E)-Octadecenoyl-[acp] + H2O (R07764, EC 2.3.1.-, 4.2.1.-). Catalysed by 3-hydroxyacyl-[acyl-carrier-protein] dehydratase: fabZ.
  (2E)-Octadecenoyl-[acp] <=> Octadecanoyl-[acyl-carrier protein]. (2E)-Octadecenoyl-[acp] + NADH + H+ <=> Octadecanoyl-[acyl-carrier protein] + NAD+ (R07765, EC 1.3.1.9). Catalysed by enoyl-[acyl-carrier protein] reductase I: H7849_25455.
  Long-chain fatty acid => Long-chain acyl-CoA. ATP + Long-chain fatty acid + CoA <=> AMP + Diphosphate + Long-chain acyl-CoA (R00390, EC 6.2.1.3). Catalysed by long-chain-fatty-acid---CoA ligase: H7849_25600, H7849_07925.

Other genes on the map:
  acpP (H7849_20475): acyl carrier protein [K02078]
  acpP (H7849_22825): acyl carrier protein [K02078]
  H7849_06000: acyl carrier protein [K02078]

The pathway described above: Fatty acid biosynthesis - Alloacidobacterium dinghuense
KEGG pathway adin00061
Class: Metabolism > Lipid metabolism

Modules complete in this genome:
  beta-Oxidation, acyl-CoA synthesis (M00086)
  Fatty acid biosynthesis, initiation (M00082)
  Fatty acid biosynthesis, elongation (M00083)
